Photosynthesis > photorespiration > aminotransferase activities > glutamate-glyoxylate transaminase
Daucus carota, MapMan bin assignment (PLAZA 5.0)

Identifier: 1.3.3.1
Parent bin: Photosynthesis > photorespiration > aminotransferase activities

Genes assigned to this bin (3):
- DCAR_007059
- DCAR_024439
- DCAR_031149
